Organism: Nitrospira defluvii. Proteins placed by automatic annotation (unreviewed entries).

Sub-pathway: D-alanine from L-alanine
Step 1 of 1: alanine racemase (EC 5.1.1.1). Genes: alr (NIDE2761, D8PGT0)
  L-alanine = D-alanine [RHEA:20249]

Pathway: D-alanine biosynthesis (amino-acid biosynthesis) in Nitrospira defluvii.
